Na+-translocating NADH dehydrogenase in Leptolyngbya boryana IAM M-101

Genome GCF_002142475.1 (Cyanobacteriota); 1 of 7 orthologous groups present.

- NqrB, Na+-transporting NADH:ubiquinone oxidoreductase, subunit NqrB (COG1805; EC 7.2.1.1): LBWT_RS27465 (WP_017285664.1, 270 aa)
  a ubiquinone + n Na(+)(in) + NADH + H(+) = a ubiquinol + n Na(+)(out) + NAD(+)
Not found in this genome: NqrA (COG1726), NqrC (COG2869), NqrD (COG1347), NqrE (COG2209), NqrF (COG2871), NqrM (COG2991)
